RNA biosynthesis > DNA-dependent RNA polymerase (Pol) complexes > Pol I catalytic components
Davidia involucrata, MapMan bin assignment (PLAZA 5.0)

Identifier: 15.1.1
Parent bin: RNA biosynthesis > DNA-dependent RNA polymerase (Pol) complexes
Child terms with annotated genes: RNA biosynthesis > DNA-dependent RNA polymerase (Pol) complexes > Pol I catalytic components > subunit 1 (1); RNA biosynthesis > DNA-dependent RNA polymerase (Pol) complexes > Pol I catalytic components > subunit 2 (1)

RNA biosynthesis > DNA-dependent RNA polymerase (Pol) complexes > Pol I catalytic components > subunit 1 (1):
Dinv36249

RNA biosynthesis > DNA-dependent RNA polymerase (Pol) complexes > Pol I catalytic components > subunit 2 (1):
- Dinv32011
